# Protein biosynthesis > ribosome biogenesis > large ribosomal subunit (LSU) > LSU proteome

Organism: Chenopodium quinoa
Source: MapMan bin assignment (MapMan store resource 546)

Protein biosynthesis > ribosome biogenesis > large ribosomal subunit (LSU) > LSU proteome > component uL1 (5):
- aur62033496-ra
- aur62006159-ra
- aur62028544-ra
- aur62009759-ra
- aur62036184-ra

Protein biosynthesis > ribosome biogenesis > large ribosomal subunit (LSU) > LSU proteome > component uL11 (4):
- aur62024975-ra
- aur62040450-ra
- aur62042000-ra
- aur62042183-ra

Protein biosynthesis > ribosome biogenesis > large ribosomal subunit (LSU) > LSU proteome > component eL13 (4):
- aur62005927-ra
- aur62007415-ra
- aur62018886-ra
- aur62027317-ra

Protein biosynthesis > ribosome biogenesis > large ribosomal subunit (LSU) > LSU proteome > component uL13 (4):
- aur62001883-ra
- aur62006520-ra
- aur62009679-ra
- aur62036500-ra

Protein biosynthesis > ribosome biogenesis > large ribosomal subunit (LSU) > LSU proteome > component eL14 (4):
- aur62002156-ra
- aur62015551-ra
- aur62019616-ra
- aur62037594-ra

Protein biosynthesis > ribosome biogenesis > large ribosomal subunit (LSU) > LSU proteome > component uL14 (4):
aur62008786-ra aur62016174-ra aur62025452-ra aur62035092-ra

Protein biosynthesis > ribosome biogenesis > large ribosomal subunit (LSU) > LSU proteome > component eL15 (2):
- aur62012748-ra
- aur62021910-ra

Protein biosynthesis > ribosome biogenesis > large ribosomal subunit (LSU) > LSU proteome > component uL15 (6):
- aur62005458-ra
- aur62011746-ra
- aur62024283-ra
- aur62024583-ra
- aur62024586-ra
- aur62024589-ra

Protein biosynthesis > ribosome biogenesis > large ribosomal subunit (LSU) > LSU proteome > component uL16 (4):
- aur62026355-ra
- aur62013819-ra
- aur62036899-ra
- aur62006309-ra

Protein biosynthesis > ribosome biogenesis > large ribosomal subunit (LSU) > LSU proteome > component uL18 (4):
- aur62008052-ra
- aur62021346-ra
- aur62028627-ra
- aur62033260-ra

Protein biosynthesis > ribosome biogenesis > large ribosomal subunit (LSU) > LSU proteome > component eL18 (5):
- aur62000739-ra
- aur62005225-ra
- aur62008685-ra
- aur62025559-ra
- aur62044270-ra

Protein biosynthesis > ribosome biogenesis > large ribosomal subunit (LSU) > LSU proteome > component uL2 (3):
- aur62030870-ra
- aur62017178-ra
- aur62027027-ra

Protein biosynthesis > ribosome biogenesis > large ribosomal subunit (LSU) > LSU proteome > component eL19 (9):
aur62000727-ra, aur62005237-ra, aur62008373-ra, aur62008713-ra, aur62014930-ra, aur62025522-ra, aur62036834-ra, aur62043485-ra, aur62044321-ra

Protein biosynthesis > ribosome biogenesis > large ribosomal subunit (LSU) > LSU proteome > component eL20 (4):
aur62007622-ra, aur62027520-ra, aur62004108-ra, aur62030215-ra

Protein biosynthesis > ribosome biogenesis > large ribosomal subunit (LSU) > LSU proteome > component eL21 (2):
aur62012017-ra, aur62015315-ra

Protein biosynthesis > ribosome biogenesis > large ribosomal subunit (LSU) > LSU proteome > component uL22 (4):
- aur62029634-ra
- aur62024124-ra
- aur62005605-ra
- aur62025925-ra

Protein biosynthesis > ribosome biogenesis > large ribosomal subunit (LSU) > LSU proteome > component eL22 (5):
- aur62040757-ra
- aur62033034-ra
- aur62040756-ra
- aur62040759-ra
- aur62033036-ra

Protein biosynthesis > ribosome biogenesis > large ribosomal subunit (LSU) > LSU proteome > component uL23 (6):
- aur62004257-ra
- aur62015098-ra
- aur62017559-ra
- aur62018572-ra
- aur62020844-ra
- aur62042746-ra

Protein biosynthesis > ribosome biogenesis > large ribosomal subunit (LSU) > LSU proteome > component eL24 (6):
aur62010637-ra, aur62016002-ra, aur62017280-ra, aur62021210-ra, aur62023926-ra, aur62038313-ra

Protein biosynthesis > ribosome biogenesis > large ribosomal subunit (LSU) > LSU proteome > component uL24 (4):
aur62004002-ra aur62012303-ra aur62022942-ra aur62040244-ra

Protein biosynthesis > ribosome biogenesis > large ribosomal subunit (LSU) > LSU proteome > component eL27 (3):
aur62024078-ra aur62040781-ra aur62042607-ra

Protein biosynthesis > ribosome biogenesis > large ribosomal subunit (LSU) > LSU proteome > component eL28 (2):
- aur62023907-ra
- aur62038339-ra

Protein biosynthesis > ribosome biogenesis > large ribosomal subunit (LSU) > LSU proteome > component uL3 (2):
aur62017949-ra, aur62003639-ra

Protein biosynthesis > ribosome biogenesis > large ribosomal subunit (LSU) > LSU proteome > component uL29 (6):
aur62013411-ra, aur62027577-ra, aur62027580-ra, aur62035776-ra, aur62035779-ra, aur62035782-ra

Protein biosynthesis > ribosome biogenesis > large ribosomal subunit (LSU) > LSU proteome > component uL30 (5):
- aur62036438-ra
- aur62009067-ra
- aur62017081-ra
- aur62036417-ra
- aur62020601-ra

Protein biosynthesis > ribosome biogenesis > large ribosomal subunit (LSU) > LSU proteome > component eL30 (2):
aur62001613-ra, aur62020167-ra

Protein biosynthesis > ribosome biogenesis > large ribosomal subunit (LSU) > LSU proteome > component eL31 (2):
- aur62000488-ra
- aur62006832-ra

Protein biosynthesis > ribosome biogenesis > large ribosomal subunit (LSU) > LSU proteome > component eL32 (11):
- aur62028358-ra
- aur62010736-ra
- aur62010737-ra
- aur62010739-ra
- aur62028355-ra
- aur62010740-ra
- aur62036284-ra
- aur62025357-ra
- aur62025352-ra
- aur62025353-ra
- aur62028357-ra

Protein biosynthesis > ribosome biogenesis > large ribosomal subunit (LSU) > LSU proteome > component eL33 (6):
- aur62012190-ra
- aur62022824-ra
- aur62024463-ra
- aur62026053-ra
- aur62039998-ra
- aur62040304-ra

Protein biosynthesis > ribosome biogenesis > large ribosomal subunit (LSU) > LSU proteome > component eL34 (4):
- aur62028775-ra
- aur62005786-ra
- aur62021685-ra
- aur62008411-ra

Protein biosynthesis > ribosome biogenesis > large ribosomal subunit (LSU) > LSU proteome > component eL36 (4):
aur62000935-ra aur62005033-ra aur62015959-ra aur62021165-ra

Protein biosynthesis > ribosome biogenesis > large ribosomal subunit (LSU) > LSU proteome > component eL37 (6):
- aur62016463-ra
- aur62023027-ra
- aur62025327-ra
- aur62011632-ra
- aur62028336-ra
- aur62043357-ra

Protein biosynthesis > ribosome biogenesis > large ribosomal subunit (LSU) > LSU proteome > component uL4 (5):
aur62014254-ra aur62015238-ra aur62018034-ra aur62029620-ra aur62042922-ra

Protein biosynthesis > ribosome biogenesis > large ribosomal subunit (LSU) > LSU proteome > component eL38 (3):
- aur62006630-ra
- aur62000282-ra
- aur62002354-ra

Protein biosynthesis > ribosome biogenesis > large ribosomal subunit (LSU) > LSU proteome > component eL39 (1):
- aur62012455-ra

Protein biosynthesis > ribosome biogenesis > large ribosomal subunit (LSU) > LSU proteome > component eL40 (8):
- aur62006210-ra
- aur62035594-ra
- aur62006032-ra
- aur62006206-ra
- aur62002907-ra
- aur62012194-ra
- aur62037008-ra
- aur62037012-ra

Protein biosynthesis > ribosome biogenesis > large ribosomal subunit (LSU) > LSU proteome > component eL42 (1):
aur62038746-ra

Protein biosynthesis > ribosome biogenesis > large ribosomal subunit (LSU) > LSU proteome > component eL43 (2):
- aur62023381-ra
- aur62013775-ra

Protein biosynthesis > ribosome biogenesis > large ribosomal subunit (LSU) > LSU proteome > component RPP1 (2):
- aur62004559-ra
- aur62022675-ra

Protein biosynthesis > ribosome biogenesis > large ribosomal subunit (LSU) > LSU proteome > component RPP2 (2):
aur62028575-ra, aur62009794-ra

Protein biosynthesis > ribosome biogenesis > large ribosomal subunit (LSU) > LSU proteome > component RPP3 (2):
aur62026626-ra, aur62034880-ra

Protein biosynthesis > ribosome biogenesis > large ribosomal subunit (LSU) > LSU proteome > component uL5 (3):
- aur62024048-ra
- aur62031787-ra
- aur62040437-ra

Protein biosynthesis > ribosome biogenesis > large ribosomal subunit (LSU) > LSU proteome > component uL6 (4):
- aur62025125-ra
- aur62037132-ra
- aur62039092-ra
- aur62010296-ra

Protein biosynthesis > ribosome biogenesis > large ribosomal subunit (LSU) > LSU proteome > component eL6 (7):
- aur62009225-ra
- aur62009367-ra
- aur62012075-ra
- aur62012080-ra
- aur62023048-ra
- aur62024337-ra
- aur62040224-ra

Protein biosynthesis > ribosome biogenesis > large ribosomal subunit (LSU) > LSU proteome > component eL8 (2):
aur62013776-ra aur62023380-ra

Protein biosynthesis > ribosome biogenesis > large ribosomal subunit (LSU) > LSU proteome > component uL10 (4):
- aur62001670-ra
- aur62012226-ra
- aur62020111-ra
- aur62022858-ra

Identifier: 17.1.2.1
Parent bin: Protein biosynthesis > ribosome biogenesis > large ribosomal subunit (LSU)
Child terms with annotated genes: Protein biosynthesis > ribosome biogenesis > large ribosomal subunit (LSU) > LSU proteome > component uL1 (5); Protein biosynthesis > ribosome biogenesis > large ribosomal subunit (LSU) > LSU proteome > component uL11 (4); Protein biosynthesis > ribosome biogenesis > large ribosomal subunit (LSU) > LSU proteome > component eL13 (4); Protein biosynthesis > ribosome biogenesis > large ribosomal subunit (LSU) > LSU proteome > component uL13 (4); Protein biosynthesis > ribosome biogenesis > large ribosomal subunit (LSU) > LSU proteome > component eL14 (4); Protein biosynthesis > ribosome biogenesis > large ribosomal subunit (LSU) > LSU proteome > component uL14 (4); Protein biosynthesis > ribosome biogenesis > large ribosomal subunit (LSU) > LSU proteome > component eL15 (2); Protein biosynthesis > ribosome biogenesis > large ribosomal subunit (LSU) > LSU proteome > component uL15 (6); Protein biosynthesis > ribosome biogenesis > large ribosomal subunit (LSU) > LSU proteome > component uL16 (4); Protein biosynthesis > ribosome biogenesis > large ribosomal subunit (LSU) > LSU proteome > component uL18 (4); Protein biosynthesis > ribosome biogenesis > large ribosomal subunit (LSU) > LSU proteome > component eL18 (5); Protein biosynthesis > ribosome biogenesis > large ribosomal subunit (LSU) > LSU proteome > component uL2 (3); Protein biosynthesis > ribosome biogenesis > large ribosomal subunit (LSU) > LSU proteome > component eL19 (9); Protein biosynthesis > ribosome biogenesis > large ribosomal subunit (LSU) > LSU proteome > component eL20 (4); Protein biosynthesis > ribosome biogenesis > large ribosomal subunit (LSU) > LSU proteome > component eL21 (2); Protein biosynthesis > ribosome biogenesis > large ribosomal subunit (LSU) > LSU proteome > component uL22 (4); Protein biosynthesis > ribosome biogenesis > large ribosomal subunit (LSU) > LSU proteome > component eL22 (5); Protein biosynthesis > ribosome biogenesis > large ribosomal subunit (LSU) > LSU proteome > component uL23 (6); Protein biosynthesis > ribosome biogenesis > large ribosomal subunit (LSU) > LSU proteome > component eL24 (6); Protein biosynthesis > ribosome biogenesis > large ribosomal subunit (LSU) > LSU proteome > component uL24 (4); Protein biosynthesis > ribosome biogenesis > large ribosomal subunit (LSU) > LSU proteome > component eL27 (3); Protein biosynthesis > ribosome biogenesis > large ribosomal subunit (LSU) > LSU proteome > component eL28 (2); Protein biosynthesis > ribosome biogenesis > large ribosomal subunit (LSU) > LSU proteome > component uL3 (2); Protein biosynthesis > ribosome biogenesis > large ribosomal subunit (LSU) > LSU proteome > component uL29 (6); Protein biosynthesis > ribosome biogenesis > large ribosomal subunit (LSU) > LSU proteome > component uL30 (5); Protein biosynthesis > ribosome biogenesis > large ribosomal subunit (LSU) > LSU proteome > component eL30 (2); Protein biosynthesis > ribosome biogenesis > large ribosomal subunit (LSU) > LSU proteome > component eL31 (2); Protein biosynthesis > ribosome biogenesis > large ribosomal subunit (LSU) > LSU proteome > component eL32 (11); Protein biosynthesis > ribosome biogenesis > large ribosomal subunit (LSU) > LSU proteome > component eL33 (6); Protein biosynthesis > ribosome biogenesis > large ribosomal subunit (LSU) > LSU proteome > component eL34 (4); Protein biosynthesis > ribosome biogenesis > large ribosomal subunit (LSU) > LSU proteome > component eL36 (4); Protein biosynthesis > ribosome biogenesis > large ribosomal subunit (LSU) > LSU proteome > component eL37 (6); Protein biosynthesis > ribosome biogenesis > large ribosomal subunit (LSU) > LSU proteome > component uL4 (5); Protein biosynthesis > ribosome biogenesis > large ribosomal subunit (LSU) > LSU proteome > component eL38 (3); Protein biosynthesis > ribosome biogenesis > large ribosomal subunit (LSU) > LSU proteome > component eL39 (1); Protein biosynthesis > ribosome biogenesis > large ribosomal subunit (LSU) > LSU proteome > component eL40 (8); Protein biosynthesis > ribosome biogenesis > large ribosomal subunit (LSU) > LSU proteome > component eL42 (1); Protein biosynthesis > ribosome biogenesis > large ribosomal subunit (LSU) > LSU proteome > component eL43 (2); Protein biosynthesis > ribosome biogenesis > large ribosomal subunit (LSU) > LSU proteome > component RPP1 (2); Protein biosynthesis > ribosome biogenesis > large ribosomal subunit (LSU) > LSU proteome > component RPP2 (2); Protein biosynthesis > ribosome biogenesis > large ribosomal subunit (LSU) > LSU proteome > component RPP3 (2); Protein biosynthesis > ribosome biogenesis > large ribosomal subunit (LSU) > LSU proteome > component uL5 (3); Protein biosynthesis > ribosome biogenesis > large ribosomal subunit (LSU) > LSU proteome > component uL6 (4); Protein biosynthesis > ribosome biogenesis > large ribosomal subunit (LSU) > LSU proteome > component eL6 (7); Protein biosynthesis > ribosome biogenesis > large ribosomal subunit (LSU) > LSU proteome > component eL8 (2); Protein biosynthesis > ribosome biogenesis > large ribosomal subunit (LSU) > LSU proteome > component uL10 (4)
